One subsystem of EMBL GEMs Isoptericola dokdonensis DS 3, a genome-scale metabolic model of Isoptericola dokdonensis DS 3: 15 reactions and 7 genes.
The model file names no subsystems; reactions are grouped by the subsystem or pathway that their identifiers have in BiGG, VMH, KEGG or MetaCyc, so a group may be only a fragment of its pathway.

reaction | equation | compartment | EC | gene rule | PMID
Calcium / sodium antiporter (1:1) | Calcium [cytosol] + Sodium [periplasm] <-> Sodium [cytosol] + Calcium [periplasm] | several | - | WP_068202353.1 | -
Ferroxidase | 4 Fe2+ + 4 H+ + O2 -> 4 Fe3+ + 2 H2O | periplasm | 1.16.3.1 | - | -
Manganese (Mn+2) transport out via proton antiport (periplasm) | Mn2+ [cytosol] + H+ [periplasm] -> H+ [cytosol] + Mn2+ [periplasm] | several | - | WP_068203014.1 | -
Sodium proton antiporter (H:NA is 2) (periplasm) | Sodium [cytosol] + 2 H+ [periplasm] -> 2 H+ [cytosol] + Sodium [periplasm] | several | - | WP_068202336.1 or WP_083973204.1 | -
Nickle (Ni+2) transport out via proton antiport (periplasm) | Nickel [cytosol] + H+ [periplasm] -> H+ [cytosol] + Nickel [periplasm] | several | - | WP_068203014.1 | -
O2 transport via diffusion (periplasm) | O2 [periplasm] <-> O2 [cytosol] | several | - | none (spontaneous) | -
Phosphate reversible transport via symport (periplasm) | H+ [periplasm] + Phosphate [periplasm] <-> H+ [cytosol] + Phosphate [cytosol] | several | - | WP_068202808.1 | -
Salmochelin S4 Fe III transport via ABC system periplasm | ATP [cytosol] + H2O [cytosol] + Salmochelin-S4-Fe-III [periplasm] -> ADP [cytosol] + H+ [cytosol] + Phosphate [cytosol] + Salmochelin-S4-Fe-III [cytosol] | several | - | - | -
Salmochelin S4 Fe III reduction Fe III unloading | Reduced FMN + 2 Salmochelin-S4-Fe-III -> 2 Fe2+ + FMN + 2 H+ + 2 Salmochelin-S4 | cytosol | - | - | -
Salmochelin S4 transport secretion periplasm | H+ [periplasm] + Salmochelin-S4 [periplasm] -> H+ [cytosol] + Salmochelin-S4 [extracellular space] | several | - | - | -
Zinc (Zn+2) transport out via proton antiport (periplasm) | Zinc [cytosol] + H+ [periplasm] -> H+ [cytosol] + Zinc [periplasm] | several | - | WP_068203014.1 | -
Cobalt (Co+2) transport out via proton antiport (periplasm) | Co2+ [cytosol] + H+ [periplasm] -> H+ [cytosol] + Co2+ [periplasm] | several | - | WP_068203014.1 | -
Cobalt transport in via permease (no H+) | Co2+ [periplasm] -> Co2+ [cytosol] | several | - | - | -
Potassium transport in via proton symport (periplasm) | H+ [periplasm] + Potassium [periplasm] -> H+ [cytosol] + Potassium [cytosol] | several | - | WP_083973490.1 | -
Potassium transport out via proton antiport (periplasm) | Potassium [cytosol] + H+ [periplasm] -> H+ [cytosol] + Potassium [periplasm] | several | - | WP_068204357.1 | -

Subsystem: Inorganic Ion Transport and Metabolism